Organism: Tardibacter chloracetimidivorans. Proteins placed by automatic annotation (unreviewed entries).

Sub-pathway: sirohydrochlorin from precorrin-2
Step 1 of 1: precorrin-2 dehydrogenase (EC 1.3.1.76). Genes: BSL82_14485 (A0A1L3ZZY8)
  precorrin-2 + NAD(+) = sirohydrochlorin + NADH + 2 H(+) [RHEA:15613]

Not placed at a step:
Other members. Genes: BSL82_03020 (A0A1L3ZRZ8), BSL82_09095 (A0A1L3ZV05)

Pathway: siroheme biosynthesis (porphyrin-containing compound metabolism) in Tardibacter chloracetimidivorans.
